# Ret
Organism: Rattus norvegicus (translated from human by orthology)
Evidence: text mining, prediction, high-throughput screens or automatic expansion of pathway diagrams; not curated as such by hand
Identifier: G3V9H8
Protein name: Proto-oncogene tyrosine-protein kinase receptor Ret

Text-mined or predicted regulation:
Grb14 acts on Ret [REACH; PMID 22158039]
Igf1r (Insulin-like growth factor 1 receptor) acts on Ret [NetworKIN; PMID 17570479]
Lck acts on Ret [NetworKIN; PMID 17570479]
Lyn (Tyrosine-protein kinase Lyn) acts on Ret [NetworKIN; PMID 17570479]
Ntf3 (Neurotrophin-3) acts on Ret [REACH; PMID 18394855]
A0A0G2JSI8 induces transcription of Ret [ExTRI; PMID 11255259, 20587519]
A0A0G2JTJ9 induces transcription of Ret [ExTRI; PMID 22615490, 24150225]
Pax3 induces transcription of Ret [ExTRI; PMID 19853745, 21677782]
A6HAA1 induces transcription of Ret [ExTRI; PMID 1868872]
A6HIE6 induces transcription of Ret [ExTRI; PMID 21677782]
A6KCU0 induces transcription of Ret [ExTRI; PMID 18439490]
Egr2 (E3 SUMO-protein ligase EGR2) induces transcription of Ret [ExTRI; PMID 22615490]
Nr4a2 induces transcription of Ret [ExTRI, GEREDB; PMID 20533997]
Pax8 (Paired box protein Pax-8) induces transcription of Ret [ExTRI; PMID 17047028]
Runx1 induces transcription of Ret [ExTRI; PMID 21906677]
Sp1 (Transcription factor Sp1) induces transcription of Ret [ExTRI; PMID 18522535]
Tfap2a induces transcription of Ret [ExTRI, ReMap, DoRothEA confidence D; PMID 22878616]
Ttf1 induces transcription of Ret [ExTRI; PMID 15548547]
Transcription factors without a cited paper, each regulates transcription of Ret: A0A8I5ZMQ8, Fos, Foxp1, Mitf, Spi1, Tp53 [PAZAR, DoRothEA confidence D]; Clock, Fli1, Hsf1, Nr2f1, Prdm14, Twist1 [ReMap, DoRothEA confidence D]; Zfp263 [PAZAR, ReMap, DoRothEA confidence B]
Phosphorylation at Tyr792 by Ret [RLIMS-P; PMID 22584710]
Phosphorylation at Tyr901 by Ddr2 [PhosphoNetworks]
Phosphorylation at Tyr906 by Grb14 [REACH; PMID 22158039]; Igf1r [KEA; PMID 17570479]; Ddr2 [PhosphoNetworks]
Phosphorylation at Ser910 by Ret [RLIMS-P; PMID 28009299]
Phosphorylation at Tyr1016 by A6KGH0 [Sparser; PMID 25684228]
Phosphorylation at Tyr1063 by A6KGH0 [REACH, Sparser; PMID 22751117, 23429478, 25675305, 25684228]; Ptk2 [RLIMS-P; PMID 25409876]; Ntf3 [REACH; PMID 18394855]; Lck [KEA; PMID 17570479]
Phosphorylation at Tyr1097 by Lyn [KEA; PMID 17570479]; Src [Li2012]